Leukotriene B4 biosynthesis in Acinonyx jubatus

Class: Lipid metabolism. Proteins placed by automatic annotation (unreviewed entries).

Member: leukotriene-A4 hydrolase (EC 3.3.2.6). Genes: LTA4H (A0A6I9ZSM4)
  leukotriene A4 + H2O = leukotriene B4 [RHEA:22324]
